Galactose metabolism in Secundilactobacillus collinoides

Class: Carbohydrate metabolism. Proteins placed by automatic annotation (unreviewed entries).

Member: galactokinase (EC 2.7.1.6). Genes: galK (TY91_14455, A0A166FYV6)
  alpha-D-galactose + ATP = alpha-D-galactose 1-phosphate + ADP + H(+) [RHEA:13553]
Member: UDP-glucose--hexose-1-phosphate uridylyltransferase (EC 2.7.7.12). Genes: galT (TY91_14445, A0A166FYT3)
  alpha-D-galactose 1-phosphate + UDP-alpha-D-glucose = alpha-D-glucose 1-phosphate + UDP-alpha-D-galactose [RHEA:13989]
Member: UDP-glucose 4-epimerase (EC 5.1.3.2). Genes: TY91_14450 (A0A166FYU4)
  UDP-alpha-D-glucose = UDP-alpha-D-galactose [RHEA:22168]
